Translation factors in Thermoanaerobacter italicus Ab9

Genome GCF_000025645.1 (Clostridia); 10 of 21 orthologous groups present.

- TufA, Translation elongation factor EF-Tu, a GTPase (COG0050): THIT_RS09935 (WP_012995915.1, 400 aa)
- Pth, Peptidyl-tRNA hydrolase (COG0193; EC 3.1.1.29): THIT_RS11175 (WP_012996135.1, 189 aa)
- PrfA, Protein chain release factor RF1 (COG0216): THIT_RS00670 (WP_012994300.1, 356 aa)
- Efp, Translation elongation factor P (EF-P)/translation initiation factor 5A (eIF-5A) (COG0231): THIT_RS05370 (WP_012995141.1, 185 aa)
- Tsf, Translation elongation factor EF-Ts (COG0264): THIT_RS05990 (WP_012995259.1, 204 aa)
- InfC, Translation initiation factor IF-3 (COG0290): THIT_RS07580 (WP_245522878.1, 165 aa)
- InfA, Translation initiation factor IF-1 (COG0361): THIT_RS09800 (WP_003870248.1, 72 aa)
- FusA, Translation elongation factor EF-G, a GTPase (COG0480): THIT_RS09940 (WP_012995916.1, 689 aa), THIT_RS10155 (WP_012995954.1, 681 aa)
- InfB, Translation initiation factor IF-2, a GTPase (COG0532): THIT_RS05915 (WP_012995244.1, 696 aa)
- PrfB, Protein chain release factor PrfB (COG1186): THIT_RS02585 (WP_012994644.1, 368 aa)
Not found in this genome: SUI1 (COG0023), SUI2 (COG1093), GCD2 (COG1184), eRF1 (COG1503), GCD7 (COG1601), TIF6 (COG1976), EFB1 (COG2092), SelB (COG3276), PrfC (COG4108), TEF1 (COG5256), GCD11 (COG5257)
